Organism: Spirodela polyrhiza
Source: MapMan bin assignment (PLAZA 5.0)

Subunit alpha (1):
Spipo3G0038200

Subunit beta (1):
Spipo1G0023300

MapMan bin: Amino acid metabolism > degradation > branched-chain amino acid > acyl-CoA dehydrogenase oxidation > ETF electron transfer flavoprotein heterodimer
Identifier: 4.2.7.8.1
Parent bin: Amino acid metabolism > degradation > branched-chain amino acid > acyl-CoA dehydrogenase oxidation
Child terms with annotated genes: Amino acid metabolism > degradation > branched-chain amino acid > acyl-CoA dehydrogenase oxidation > ETF electron transfer flavoprotein heterodimer > subunit alpha (1); Amino acid metabolism > degradation > branched-chain amino acid > acyl-CoA dehydrogenase oxidation > ETF electron transfer flavoprotein heterodimer > subunit beta (1)
